# Other types of O-glycan biosynthesis - Microbacterium hominis
KEGG pathway mhos00514
Organism: Microbacterium hominis (Prokaryotes > Bacteria > Actinomycetota > Microbacterium)
The steps and any description are KEGG's general ones. This genome's genes are matched to them by orthology.
Only part of this genome's gene assignments is listed here.
Class: Metabolism > Glycan biosynthesis and metabolism

Reactions:
- Dolichyl phosphate D-mannose + [Protein]-L-serine <=> Dolichyl phosphate + G13027 (R07620, EC 2.4.1.109). Catalysed by dolichyl-phosphate-mannose-protein mannosyltransferase: CXR34_06660.
